Organism: Tulasnella calospora MUT 4182. Proteins placed by automatic annotation (unreviewed entries).

Member: pyridoxal 5'-phosphate synthase (glutamine hydrolyzing) (EC 4.3.3.6). Genes: M407DRAFT_243842 (A0A0C3QHM9)
  aldehydo-D-ribose 5-phosphate + D-glyceraldehyde 3-phosphate + L-glutamine = pyridoxal 5'-phosphate + L-glutamate + phosphate + 3 H2O + H(+) [RHEA:31507]

Pathway: pyridoxal 5'-phosphate biosynthesis (cofactor biosynthesis) in Tulasnella calospora MUT 4182.
